Organism: Pasteurella dagmatis ATCC 43325. Proteins placed by automatic annotation (unreviewed entries).

Other members. Genes: hpaC (HMPREF0621_2024, C9PSQ0)

Pathway: 4-hydroxyphenylacetate degradation (aromatic compound metabolism) in Pasteurella dagmatis ATCC 43325.
